# Sulfur relay system - Paenibacillus nuruki
KEGG pathway pnk04122
Organism: Paenibacillus nuruki (Prokaryotes > Bacteria > Bacilli > Paenibacillus)
Genes are placed on KEGG's reference pathway by orthology. The organism may not use every step.
Class: Genetic Information Processing > Folding, sorting and degradation

[Interactions and regulation (reference wiring, genes placed by orthology)]
* AASFL403_02140 [iscS]/AASFL403_03555 [iscS] activates AASFL403_03055 [TST].
* AASFL403_02140 [iscS]/AASFL403_03555 [iscS] activates AASFL403_03560 [thiI].
* AASFL403_03560 [thiI] binds AASFL403_06210 [thiF].
* thiS activates AASFL403_06210 [thiF].

[Genes]
* AASFL403_02140: cysteine desulfurase [K04487; EC 2.8.1.7]
* AASFL403_03555: Cysteine desulfurase [K04487; EC 2.8.1.7]
* AASFL403_03055: Thiosulfate sulfurtransferase [K01011; EC 2.8.1.1, 2.8.1.2]
* mnmA (AASFL403_02130): tRNA 2-thiouridine(34) synthase MnmA [K00566; EC 2.8.1.13]
* AASFL403_11660: Molybdopterin synthase catalytic subunit [K03635; EC 2.8.1.12]
* moaA (AASFL403_02755): GTP 3',8-cyclase MoaA [K03639; EC 4.1.99.22]
* moaC (AASFL403_13635): cyclic pyranopterin monophosphate synthase MoaC [K03637; EC 4.6.1.17]
* AASFL403_13630: Molybdopterin molybdotransferase [K03831; EC 2.7.7.75]
* AASFL403_09735: Molybdenum cofactor biosynthesis protein
* AASFL403_03560: putative tRNA sulfurtransferase [K03151; EC 2.8.1.4]
* thiS (AASFL403_06200): sulfur carrier protein ThiS [K03154]
* AASFL403_06210: Protein HesA, heterocyst [K03148; EC 2.7.7.73]
